KEGG_CYTOCHROME_P450,_FAMILY_90,_SUBFAMILY_A,_POLYPEPTIDE_1
Populus trichocarpa, PlantGSEA

cytochrome P450, family 90, subfamily A, polypeptide 1

Genes (2):
- Potri.010G189800
- Potri.008G067500
